Organism: Carnobacterium viridans. Proteins placed by automatic annotation (unreviewed entries).

Member: UTP--glucose-1-phosphate uridylyltransferase (EC 2.7.7.9). Genes: SAMN04487752_0935 (A0A1H0YH24), SAMN04487752_2190 (A0A1H1AP17)
  alpha-D-glucose 1-phosphate + UTP + H(+) = UDP-alpha-D-glucose + diphosphate [RHEA:19889]

Pathway: nucleotide-sugar metabolism (carbohydrate metabolism) in Carnobacterium viridans.
